Glycogen biosynthesis in Wenyingzhuangia fucanilytica

Class: Glycan biosynthesis. Proteins placed by automatic annotation (unreviewed entries).

Member: starch synthase (EC 2.4.1.21). Genes: glgA (AXE80_00840, A0A1B1Y2C8)
  [(1->4)-alpha-D-glucosyl](n) + ADP-alpha-D-glucose = [(1->4)-alpha-D-glucosyl](n+1) + ADP + H(+) [RHEA:18189]
Other members. Genes: glgB (AXE80_00830, A0A1B1Y2C6)
